Glyoxylate and dicarboxylate metabolism in Tetragenococcus koreensis KCTC 3924
Subsystem of AGORA2 Tetragenococcus koreensis KCTC 3924, a genome-scale metabolic model of Tetragenococcus koreensis KCTC 3924, version 2.01. It holds 9 reactions and 7 genes.

- 2-phosphonatoglycolate(3-) + Water → glycolate + hydrogenphosphate in the cytosol. Phosphoglycolate Phosphatase (EC 3.1.3.18), encoded by Tetragenococcus_koreensis_KCTC_3924__.RAST.CDS.2540. MetaNetX MNXR4193.
- glycolate + O2 → glyoxylate + Hydrogen peroxide in the cytosol. Glycolate oxidase (EC 1.1.3.15), encoded by unknown gene and Tetragenococcus_koreensis_KCTC_3924__.RAST.CDS.385. Rhea 25314; KEGG R00475; MetaNetX MNXR100338.
- glyoxylate + Water + Nicotinamide adenine dinucleotide → 2 proton + Nicotinamide adenine dinucleotide - reduced + oxalate(2-) in the cytosol. Glyoxylate Oxidase, encoded by Tetragenococcus_koreensis_KCTC_3924__.RAST.CDS.670 or Tetragenococcus_koreensis_KCTC_3924__.RAST.CDS.456. MetaNetX MNXR100304.
- glycolate + Ubiquinone-8 → glyoxylate + Ubiquinol-8 in the cytosol. Glycolate oxidase (EC 1.1.3.15), encoded by unknown genes and Tetragenococcus_koreensis_KCTC_3924__.RAST.CDS.385. MetaNetX MNXR55600.
- glycolate + Menaquinone 8 → glyoxylate + Menaquinol 8 in the cytosol. Glycolate oxidase (EC 1.1.3.15), encoded by unknown genes and Tetragenococcus_koreensis_KCTC_3924__.RAST.CDS.385. MetaNetX MNXR69173.
- 2-Demethylmenaquinone 8 + glycolate → 2-Demethylmenaquinol 8 + glyoxylate in the cytosol. Glycolate oxidase (EC 1.1.3.15), encoded by unknown gene and Tetragenococcus_koreensis_KCTC_3924__.RAST.CDS.385 and unknown gene. MetaNetX MNXR69174.
- L-tartrate → Water + Oxaloacetate in the cytosol. L(+)-tartrate dehydratase (EC 4.2.1.32), encoded by Tetragenococcus_koreensis_KCTC_3924__.RAST.CDS.447 or Tetragenococcus_koreensis_KCTC_3924__.RAST.CDS.446. MetaNetX MNXR8544.
- 2-Hydroxy-3-oxopropanoate + proton + Nicotinamide adenine dinucleotide - reduced → D-glycerate + Nicotinamide adenine dinucleotide in the cytosol. tartronate semialdehyde reductase irreversible, encoded by Tetragenococcus_koreensis_KCTC_3924__.RAST.CDS.270.
- 2-Hydroxy-3-oxopropanoate + proton + Nicotinamide adenine dinucleotide phosphate - reduced ⇌ D-glycerate + Nicotinamide adenine dinucleotide phosphate in the cytosol. tartronate semialdehyde reductase, NADP (EC 1.1.1.60), encoded by Tetragenococcus_koreensis_KCTC_3924__.RAST.CDS.270. MetaNetX MNXR6034.